One subsystem of EMBL GEMs Nitrosomonas europaea ATCC 19718, a genome-scale metabolic model of Nitrosomonas europaea ATCC 19718: 20 reactions and 19 genes.
The model file names no subsystems; reactions are grouped by the subsystem or pathway that their identifiers have in BiGG, VMH, KEGG or MetaCyc, so a group may be only a fragment of its pathway.

reaction | equation | compartment | EC | gene rule | PMID
3-deoxy-D-arabino-heptulosonate 7-phosphate synthetase | D-Erythrose 4-phosphate + H2O + Phosphoenolpyruvate → 2-Dehydro-3-deoxy-D-arabino-heptonate 7-phosphate + Phosphate | cytosol | 2.5.1.54 | WP_041357089.1 | -
3-dehydroquinate synthase | 2-Dehydro-3-deoxy-D-arabino-heptonate 7-phosphate → 3-Dehydroquinate + Phosphate | cytosol | 4.2.3.4 | WP_041357261.1 | -
3-dehydroquinate dehydratase, irreversible | 3-Dehydroquinate → 3-Dehydroshikimate + H2O | cytosol | 4.2.1.10 | aroQ | -
Shikimate dehydrogenase | 3-Dehydroshikimate + H+ + NADPH ⇌ NADP+ + Shikimate | cytosol | 1.1.1.282 | aroE | -
Shikimate kinase | ATP + Shikimate → ADP + H+ + Shikimate 5-phosphate | cytosol | 2.7.1.71 | WP_011112511.1 | -
3-phosphoshikimate 1-carboxyvinyltransferase | Phosphoenolpyruvate + Shikimate 5-phosphate ⇌ 5-O-(1-Carboxyvinyl)-3-phosphoshikimate + Phosphate | cytosol | 2.5.1.19 | ACW2AQ_RS01695 or aroA | -
Chorismate synthase | 5-O-(1-Carboxyvinyl)-3-phosphoshikimate → Chorismate + Phosphate | cytosol | 4.2.3.5 | aroC | -
Anthranilate synthase | Chorismate + L-Glutamine → Anthranilate + L-Glutamate + H+ + Pyruvate | cytosol | 4.1.3.27 | ACW2AQ_RS13375 and trpE | -
Anthranilate phosphoribosyltransferase | Anthranilate + 5-Phospho-alpha-D-ribose 1-diphosphate → Diphosphate + N-(5-Phospho-D-ribosyl)anthranilate | cytosol | 2.4.2.18 | trpD | -
Phosphoribosylanthranilate isomerase (irreversible) | N-(5-Phospho-D-ribosyl)anthranilate → 1-(2-Carboxyphenylamino)-1-deoxy-D-ribulose 5-phosphate | cytosol | 5.3.1.24 | ACW2AQ_RS03525 | -
Indole-3-glycerol-phosphate synthase | 1-(2-Carboxyphenylamino)-1-deoxy-D-ribulose 5-phosphate + H+ → C'-(3-Indolyl)-glycerol 3-phosphate + CO2 + H2O | cytosol | 4.1.1.48 | ACW2AQ_RS13365 | -
Tryptophan synthase (indoleglycerol phosphate) | C'-(3-Indolyl)-glycerol 3-phosphate + L-Serine → Glyceraldehyde 3-phosphate + H2O + L-Tryptophan | cytosol | 4.2.1.20 | WP_011111314.1 and trpA | -
Tryptophan synthase (indoleglycerol phosphate) | C'-(3-Indolyl)-glycerol 3-phosphate → Glyceraldehyde 3-phosphate + Indole | cytosol | 4.2.1.20 | trpA | -
Tryptophan synthase (indole) | Indole + L-Serine → H2O + L-Tryptophan | cytosol | 4.2.1.20 | WP_011111314.1 | -
Phenylalanine transaminase | 2-Oxoglutarate + L-Phenylalanine ⇌ L-Glutamate + Phenylpyruvate | cytosol | 2.6.1.9 | WP_011110971.1 or ACW2AQ_RS04010 or ACW2AQ_RS09715 | -
Tyrosine transaminase | 2-Oxoglutarate + L-Tyrosine ⇌ 3-(4-Hydroxyphenyl)pyruvate + L-Glutamate | cytosol | 2.6.1.1, 2.6.1.5, 2.6.1.57 | WP_011110971.1 or ACW2AQ_RS04010 | -
Chorismate mutase | Chorismate → Prephenate | cytosol | 5.4.99.5 | pheA | -
Prephenate dehydrogenase | NAD+ + Prephenate → 3-(4-Hydroxyphenyl)pyruvate + CO2 + NADH | cytosol | 1.3.1.12 | ACW2AQ_RS01695 | -
Prephenate dehydratase | H+ + Prephenate → CO2 + H2O + Phenylpyruvate | cytosol | 4.2.1.91 | pheA | -
Indole 3 pyruvate decarboxylase | H+ + Indolepyruvate ⇌ CO2 + Indole 3 acetaldehyde | cytosol | 4.1.1.74 | - | -

Genes: trpD, ACW2AQ_RS13375, trpE, pheA, aroC, WP_041357089.1, WP_041357261.1, aroQ, ACW2AQ_RS13365, WP_011110971.1, ACW2AQ_RS04010, ACW2AQ_RS09715, ACW2AQ_RS01695, ACW2AQ_RS03525, aroA, aroE, WP_011112511.1, WP_011111314.1, trpA

Subsystem: Tyrosine, Tryptophan, and Phenylalanine Metabolism